A KEGG organism pathway
Organism: Bacillus inaquosorum (Prokaryotes > Bacteria > Bacilli > Bacillus)
Genes are placed on KEGG's reference pathway by orthology. The organism may not use every step.

Reaction sequence 1 (genes listed for only part of it)
(1) D-Glucose 1-phosphate => UDP-glucose. UTP + D-Glucose 1-phosphate <=> Diphosphate + UDP-glucose (R00289, EC 2.7.7.9). Catalysed by UTP--glucose-1-phosphate uridylyltransferase: AN935_09485, AN935_17960.
(2) UDP-glucose => Amylose. Reaction R00292. No gene is listed for this step.
(3) From the substrate of step 1: D-Glucose 1-phosphate => ADP-glucose. ATP + D-Glucose 1-phosphate <=> Diphosphate + ADP-glucose (R00948, EC 2.7.7.27). Catalysed by glucose-1-phosphate adenylyltransferase: AN935_15465, glgC (AN935_15470).
(4) ADP-glucose => Amylose. ADP-glucose + Amylose <=> ADP + Amylose (R02421, EC 2.4.1.21). Catalysed by starch synthase: AN935_15460.
(5) Amylose <=> Starch (R02110, EC 2.4.1.18). Catalysed by 1,4-alpha-glucan branching enzyme: AN935_15475.

Reaction sequence 2
(1) Starch => D-Glucose 1-phosphate. Starch + Orthophosphate <=> Amylose + D-Glucose 1-phosphate (R02111, EC 2.4.1.1). Catalysed by glycogen phosphorylase: AN935_15455; pullulanase: AN935_14990.
(2) D-Glucose 1-phosphate <=> D-Glucose 6-phosphate (R08639, EC 5.4.2.2). Catalysed by phosphoglucomutase: AN935_04870.

Further reactions
- D-Glucose 1-phosphate => CDP-glucose. CTP + D-Glucose 1-phosphate <=> Diphosphate + CDP-glucose (R00956, EC 2.7.7.33). Catalysed by glucose-1-phosphate cytidylyltransferase: AN935_03825.
- D-Glucose => D-Glucose 6-phosphate. ATP + D-Glucose <=> ADP + D-Glucose 6-phosphate (R00299, EC 2.7.1.2). Catalysed by glucokinase: AN935_12305.
- beta-D-Glucose 1-phosphate <=> D-Glucose 6-phosphate (R11310, EC 5.4.2.6). Catalysed by beta-phosphoglucomutase: AN935_17380.
- D-Glucose 6-phosphate <=> D-Fructose 6-phosphate (R00771, EC 5.3.1.9). Catalysed by glucose-6-phosphate isomerase: AN935_15730.
- alpha,alpha'-Trehalose 6-phosphate => D-Glucose + D-Glucose 6-phosphate. H2O + alpha,alpha'-Trehalose 6-phosphate <=> D-Glucose + D-Glucose 6-phosphate (R00837, EC 3.2.1.122, 3.2.1.93). Catalysed by trehalose-6-phosphate hydrolase: AN935_04050; maltose-6'-phosphate glucosidase: AN935_04245.
- alpha,alpha-Trehalose => alpha,alpha'-Trehalose 6-phosphate. alpha,alpha-Trehalose + Protein N(pi)-phospho-L-histidine <=> alpha,alpha'-Trehalose 6-phosphate + Protein histidine (R02780, EC 2.7.1.201). Catalysed by sugar PTS system EIIA component: AN935_10820; trehalose PTS system EIIBC or EIIBCA component: AN935_04045.
- Cellobiose => 6-Phospho-beta-D-glucosyl-(1,4)-D-glucose. Protein N(pi)-phospho-L-histidine + Cellobiose <=> Protein histidine + 6-Phospho-beta-D-glucosyl-(1,4)-D-glucose (R11172, EC 2.7.1.205). Catalysed by cellobiose PTS system EIIA component: AN935_03020, AN935_19535; cellobiose PTS system EIIB component: AN935_03015, AN935_19545; cellobiose PTS system EIIC component: AN935_19420, AN935_19540.
- 6-Phospho-beta-D-glucosyl-(1,4)-D-glucose => D-Glucose 6-phosphate + D-Glucose. 6-Phospho-beta-D-glucosyl-(1,4)-D-glucose + H2O <=> D-Glucose + D-Glucose 6-phosphate (R00839, EC 3.2.1.86). Catalysed by 6-phospho-beta-glucosidase: AN935_19530; 6-phospho-beta-glucosidase: AN935_01770, AN935_03030, AN935_19795, AN935_19930, AN935_20415.
- Cellulose => Cellodextrin. Cellulose + H2O <=> Cellulose + Cellodextrin (R11307, EC 3.2.1.4). Catalysed by endoglucanase: AN935_09445.
- Cellodextrin <=> Cellobiose (R11308, EC 3.2.1.4). Catalysed by endoglucanase: AN935_09445.
- Starch <=> Dextrin + Maltose (R02112, EC 3.2.1.1, 3.2.1.133). Catalysed by alpha-amylase: AN935_01565; cyclomaltodextrinase / maltogenic alpha-amylase / neopullulanase: AN935_17415.
- Maltose => D-Glucose. Maltose + H2O <=> 2 D-Glucose (R00028, EC 3.2.1.20). Catalysed by alpha-glucosidase: AN935_15690.
- Maltose => D-Glucose + beta-D-Glucose 1-phosphate. Maltose + Orthophosphate <=> D-Glucose + beta-D-Glucose 1-phosphate (R01555, EC 2.4.1.8). Catalysed by maltose phosphorylase: AN935_17390.
- Maltose => Maltose 6'-phosphate. Protein N(pi)-phospho-L-histidine + Maltose <=> Protein histidine + Maltose 6'-phosphate (R04111, EC 2.7.1.208). Catalysed by alpha-glucoside PTS system EIICB component: AN935_04255; sugar PTS system EIIA component: AN935_10820.
- Maltose 6'-phosphate => D-Glucose + D-Glucose 6-phosphate. H2O + Maltose 6'-phosphate <=> D-Glucose + D-Glucose 6-phosphate (R00838, EC 3.2.1.122). Catalysed by maltose-6'-phosphate glucosidase: AN935_04245.
- Dextrin => D-Glucose. Dextrin + H2O <=> D-Glucose + Dextrin (R01791, EC 3.2.1.10). Catalysed by oligo-1,6-glucosidase: AN935_01460, AN935_17385.
- Cyclomaltodextrin => Maltodextrin. Cyclomaltodextrin + H2O <=> Maltodextrin (R03122, EC 3.2.1.54). Catalysed by cyclomaltodextrinase / maltogenic alpha-amylase / neopullulanase: AN935_17415.
- Maltodextrin => Maltose. Maltodextrin + H2O <=> Maltose (R11262, EC 3.2.1.1, 3.2.1.133). Catalysed by alpha-amylase: AN935_01565; cyclomaltodextrinase / maltogenic alpha-amylase / neopullulanase: AN935_17415.
- Sucrose => D-Glucose + D-Fructose. Sucrose + H2O <=> D-Fructose + D-Glucose (R00801, EC 3.2.1.10, 3.2.1.20, 3.2.1.26). Catalysed by oligo-1,6-glucosidase: AN935_01460, AN935_17385; alpha-glucosidase: AN935_15690; beta-fructofuranosidase: AN935_19240.
- D-Fructose => D-Fructose 6-phosphate. ATP + D-Fructose <=> ADP + D-Fructose 6-phosphate (R00760, EC 2.7.1.4). Catalysed by fructokinase: AN935_03040, AN935_03170.
- Sucrose => Sucrose 6-phosphate. Sucrose + Protein N(pi)-phospho-L-histidine <=> Sucrose 6-phosphate + Protein histidine (R00811, EC 2.7.1.211). Catalysed by sucrose PTS system EIIBCA or EIIBC component: AN935_00875, AN935_19245, AN935_19430.
- Sucrose 6-phosphate => D-Fructose + D-Glucose 6-phosphate. Sucrose 6-phosphate + H2O <=> D-Fructose + D-Glucose 6-phosphate (R03921, EC 3.2.1.26). Catalysed by beta-fructofuranosidase: AN935_19240.
- Isomaltose => D-Glucose. Isomaltose + H2O <=> alpha-D-Glucose + D-Glucose (R01718, EC 3.2.1.10). Catalysed by oligo-1,6-glucosidase: AN935_01460, AN935_17385.
- Sucrose => Levan + D-Glucose. D-Glucose + Levan <=> Sucrose + Levan (R05140, EC 2.4.1.10). Catalysed by levansucrase: AN935_17335.
- Levan <=> Levanbiose (R11311, EC 3.2.1.65). Catalysed by levanase: AN935_17340.

Name of this pathway: Starch and sucrose metabolism - Bacillus inaquosorum
KEGG pathway biq00500
Class: Metabolism > Carbohydrate metabolism

Modules complete in this genome
- Glycogen biosynthesis, glucose-1P => glycogen/starch (M00854)
